# Solute transport > carrier-mediated transport > glycerate:glycolate transporter (PLGG1)

Organism: Elaeis guineensis
Source: MapMan bin assignment (PLAZA 5.0)

Genes assigned to this bin (2):
- p5.00_sc00075_p0037
- p5.00_sc00002_p0048

Identifier: 24.2.18
Parent bin: Solute transport > carrier-mediated transport
